L-arginine biosynthesis in Cupriavidus gilardii J11

Class: Amino-acid biosynthesis. Proteins placed by automatic annotation (unreviewed entries).

Sub-pathway: N(2)-acetyl-L-ornithine from L-glutamate
Step 1 of 4: amino-acid N-acetyltransferase (EC 2.3.1.1). Genes: argA (L602_000200000200, A0A562BNU8)
  L-glutamate + acetyl-CoA = N-acetyl-L-glutamate + CoA + H(+) [RHEA:24292]
Step 1 of 4: amino-acid N-acetyltransferase (EC 2.3.1.1); glutamate N-acetyltransferase (EC 2.3.1.35). Genes: argJ (L602_000900000930, A0A562B166)
  L-glutamate + acetyl-CoA = N-acetyl-L-glutamate + CoA + H(+) [RHEA:24292]
  N(2)-acetyl-L-ornithine + L-glutamate = N-acetyl-L-glutamate + L-ornithine [RHEA:15349]
Step 2 of 4: acetylglutamate kinase (EC 2.7.2.8). Genes: argB (L602_001600000900, A0A562BRT3)
  N-acetyl-L-glutamate + ATP = N-acetyl-L-glutamyl 5-phosphate + ADP [RHEA:14629]
Step 3 of 4: N-acetyl-gamma-glutamyl-phosphate reductase (EC 1.2.1.38). Genes: argC (L602_000800001170, A0A562B214), argC (L602_001600000830, A0A562BR26)
  N-acetyl-L-glutamate 5-semialdehyde + phosphate + NADP(+) = N-acetyl-L-glutamyl 5-phosphate + NADPH + H(+) [RHEA:21588]
Step 4 of 4: acetylornithine transaminase (EC 2.6.1.11). Genes: argD (L602_002300000850, A0A562BKL7)
  N(2)-acetyl-L-ornithine + 2-oxoglutarate = N-acetyl-L-glutamate 5-semialdehyde + L-glutamate [RHEA:18049]

Sub-pathway: carbamoyl phosphate from bicarbonate
Step 1 of 1: carbamoyl-phosphate synthase (glutamine-hydrolyzing) (EC 6.3.5.5). Genes: carA (L602_000200001030, A0A562BNM1)
  hydrogencarbonate + L-glutamine + 2 ATP + H2O = carbamoyl phosphate + L-glutamate + 2 ADP + phosphate + 2 H(+) [RHEA:18633]
  L-glutamine + H2O = L-glutamate + NH4(+) [RHEA:15889]
Step 1 of 1: carbamoyl-phosphate synthase (glutamine-hydrolyzing) (EC 6.3.5.5); carbamoyl-phosphate synthase (ammonia) (EC 6.3.4.16). Genes: carB (L602_000200001010, A0A562BP59)
  hydrogencarbonate + L-glutamine + 2 ATP + H2O = carbamoyl phosphate + L-glutamate + 2 ADP + phosphate + 2 H(+) [RHEA:18633]
  hydrogencarbonate + NH4(+) + 2 ATP = carbamoyl phosphate + 2 ADP + phosphate + 2 H(+) [RHEA:18029]

Sub-pathway: L-arginine from L-ornithine and carbamoyl phosphate
Step 1 of 3: ornithine carbamoyltransferase (EC 2.1.3.3). Genes: L602_002300000460 (A0A562BKT0)
  carbamoyl phosphate + L-ornithine = L-citrulline + phosphate + H(+) [RHEA:19513]
Step 2 of 3: argininosuccinate synthase (EC 6.3.4.5). Genes: argG (L602_002300000470, A0A562BKG6)
  L-citrulline + L-aspartate + ATP = 2-(N(omega)-L-arginino)succinate + AMP + diphosphate + H(+) [RHEA:10932]
Step 3 of 3: argininosuccinate lyase (EC 4.3.2.1). Genes: argH (L602_002000000540, A0A562BNC6)
  2-(N(omega)-L-arginino)succinate = fumarate + L-arginine [RHEA:24020]
